A KEGG organism pathway
Organism: Saccharothrix syringae (Prokaryotes > Bacteria > Actinomycetota > Saccharothrix)
Genes are placed on KEGG's reference pathway by orthology. The organism may not use every step.

## Reactions
* UDP-N-acetyl-alpha-D-glucosamine => UDP-N-acetyl-3-(1-carboxyvinyl)-D-glucosamine. Phosphoenolpyruvate + UDP-N-acetyl-alpha-D-glucosamine <=> UDP-N-acetyl-3-(1-carboxyvinyl)-D-glucosamine + Orthophosphate (R00660, EC 2.5.1.7). Catalysed by UDP-N-acetylglucosamine 1-carboxyvinyltransferase: murA (EKG83_40970).
* UDP-N-acetyl-3-(1-carboxyvinyl)-D-glucosamine => UDP-N-acetylmuramate. UDP-N-acetylmuramate + NAD+ <=> UDP-N-acetyl-3-(1-carboxyvinyl)-D-glucosamine + NADH + H+ (R03191, EC 1.3.1.98). Catalysed by UDP-N-acetylmuramate dehydrogenase: EKG83_44790.
* UDP-N-acetylmuramate => UDP-N-acetylmuramoyl-L-alanine. ATP + UDP-N-acetylmuramate + L-Alanine <=> ADP + Orthophosphate + UDP-N-acetylmuramoyl-L-alanine (R03193, EC 6.3.2.8). Catalysed by UDP-N-acetylmuramate--alanine ligase: EKG83_38750.
* UDP-N-acetylmuramoyl-L-alanine => UDP-N-acetylmuramoyl-L-alanyl-D-glutamate. ATP + UDP-N-acetylmuramoyl-L-alanine + D-Glutamate <=> ADP + Orthophosphate + UDP-N-acetylmuramoyl-L-alanyl-D-glutamate (R02783, EC 6.3.2.9). Catalysed by UDP-N-acetylmuramoylalanine--D-glutamate ligase: murD (EKG83_38765).
* UDP-N-acetylmuramoyl-L-alanyl-gamma-D-glutamyl-L-lysine + D-Alanyl-D-alanine => UDPMurNAc(oyl-L-Ala-D-gamma-Glu-L-Lys-D-Ala-D-Ala). ATP + UDP-N-acetylmuramoyl-L-alanyl-gamma-D-glutamyl-L-lysine + D-Alanyl-D-alanine <=> ADP + Orthophosphate + UDPMurNAc(oyl-L-Ala-D-gamma-Glu-L-Lys-D-Ala-D-Ala) (R04573, EC 6.3.2.10). Catalysed by UDP-N-acetylmuramoyl-tripeptide--D-alanyl-D-alanine ligase: murF (EKG83_38775).
* UDPMurNAc(oyl-L-Ala-D-gamma-Glu-L-Lys-D-Ala-D-Ala) + di-trans,poly-cis-Undecaprenyl phosphate => MurAc(oyl-L-Ala-D-gamma-Glu-L-Lys-D-Ala-D-Ala)-diphospho-undecaprenol. UDPMurNAc(oyl-L-Ala-D-gamma-Glu-L-Lys-D-Ala-D-Ala) + di-trans,poly-cis-Undecaprenyl phosphate <=> UMP + MurAc(oyl-L-Ala-D-gamma-Glu-L-Lys-D-Ala-D-Ala)-diphospho-undecaprenol (R05629, EC 2.7.8.13). Catalysed by phospho-N-acetylmuramoyl-pentapeptide-transferase: EKG83_38770.
* MurAc(oyl-L-Ala-D-gamma-Glu-L-Lys-D-Ala-D-Ala)-diphospho-undecaprenol => Undecaprenyl-diphospho-N-acetylmuramoyl-(N-acetylglucosamine)-L-alanyl-gamma-D-glutamyl-L-lysyl-D-alanyl-D-alanine. MurAc(oyl-L-Ala-D-gamma-Glu-L-Lys-D-Ala-D-Ala)-diphospho-undecaprenol + UDP-N-acetyl-alpha-D-glucosamine <=> Undecaprenyl-diphospho-N-acetylmuramoyl-(N-acetylglucosamine)-L-alanyl-gamma-D-glutamyl-L-lysyl-D-alanyl-D-alanine + UDP (R05662, EC 2.4.1.227). Catalysed by UDP-N-acetylglucosamine--N-acetylmuramyl-(pentapeptide) pyrophosphoryl-undecaprenol N-acetylglucosamine transferase: EKG83_26420, murG (EKG83_38755).
* Undecaprenyl-diphospho-N-acetylmuramoyl-(N-acetylglucosamine)-L-alanyl-gamma-D-glutamyl-L-lysyl-D-alanyl-D-alanine => Undecaprenyl-diphospho-N-acetylmuramoyl-(N-acetylglucosamine)-L-alanyl-D-isoglutaminyl-L-lysyl-D-alanyl-D-alanine. ATP + Undecaprenyl-diphospho-N-acetylmuramoyl-(N-acetylglucosamine)-L-alanyl-gamma-D-glutamyl-L-lysyl-D-alanyl-D-alanine + Ammonia <=> ADP + Orthophosphate + Undecaprenyl-diphospho-N-acetylmuramoyl-(N-acetylglucosamine)-L-alanyl-D-isoglutaminyl-L-lysyl-D-alanyl-D-alanine (R05030, EC 6.3.5.13). Catalysed by lipid II isoglutaminyl synthase (glutamine-hydrolysing): EKG83_06080; lipid II isoglutaminyl synthase (glutamine-hydrolysing): EKG83_06085.
* UDP-N-acetylmuramoyl-L-alanyl-D-glutamate => UDP-N-acetylmuramoyl-L-alanyl-gamma-D-glutamyl-meso-2,6-diaminopimelate. ATP + UDP-N-acetylmuramoyl-L-alanyl-D-glutamate + meso-2,6-Diaminoheptanedioate <=> ADP + Orthophosphate + UDP-N-acetylmuramoyl-L-alanyl-gamma-D-glutamyl-meso-2,6-diaminopimelate (R02788, EC 6.3.2.13). Catalysed by UDP-N-acetylmuramoyl-L-alanyl-D-glutamate--2,6-diaminopimelate ligase: EKG83_38780.
* UDP-N-acetylmuramoyl-L-alanyl-gamma-D-glutamyl-meso-2,6-diaminopimelate + D-Alanyl-D-alanine => UDP-N-acetylmuramoyl-L-alanyl-D-glutamyl-6-carboxy-L-lysyl-D-alanyl-D-alanine. ATP + UDP-N-acetylmuramoyl-L-alanyl-gamma-D-glutamyl-meso-2,6-diaminopimelate + D-Alanyl-D-alanine <=> ADP + Orthophosphate + UDP-N-acetylmuramoyl-L-alanyl-D-glutamyl-6-carboxy-L-lysyl-D-alanyl-D-alanine (R04617, EC 6.3.2.10). Catalysed by UDP-N-acetylmuramoyl-tripeptide--D-alanyl-D-alanine ligase: murF.
* UDP-N-acetylmuramoyl-L-alanyl-D-glutamyl-6-carboxy-L-lysyl-D-alanyl-D-alanine + di-trans,poly-cis-Undecaprenyl phosphate => Undecaprenyl-diphospho-N-acetylmuramoyl-L-alanyl-D-glutamyl-meso-2,6-diaminopimeloyl-D-alanyl-D-alanine. UDP-N-acetylmuramoyl-L-alanyl-D-glutamyl-6-carboxy-L-lysyl-D-alanyl-D-alanine + di-trans,poly-cis-Undecaprenyl phosphate <=> UMP + Undecaprenyl-diphospho-N-acetylmuramoyl-L-alanyl-D-glutamyl-meso-2,6-diaminopimeloyl-D-alanyl-D-alanine (R05630, EC 2.7.8.13). Catalysed by phospho-N-acetylmuramoyl-pentapeptide-transferase: EKG83_38770.
* Undecaprenyl-diphospho-N-acetylmuramoyl-L-alanyl-D-glutamyl-meso-2,6-diaminopimeloyl-D-alanyl-D-alanine => Undecaprenyl-diphospho-N-acetylmuramoyl-(N-acetylglucosamine)-L-alanyl-D-glutamyl-meso-2,6-diaminopimeloyl-D-alanyl-D-alanine. Undecaprenyl-diphospho-N-acetylmuramoyl-L-alanyl-D-glutamyl-meso-2,6-diaminopimeloyl-D-alanyl-D-alanine + UDP-N-acetyl-alpha-D-glucosamine <=> Undecaprenyl-diphospho-N-acetylmuramoyl-(N-acetylglucosamine)-L-alanyl-D-glutamyl-meso-2,6-diaminopimeloyl-D-alanyl-D-alanine + UDP (R05032, EC 2.4.1.227). Catalysed by UDP-N-acetylglucosamine--N-acetylmuramyl-(pentapeptide) pyrophosphoryl-undecaprenol N-acetylglucosamine transferase: EKG83_26420, murG.
* UDP-N-acetyl-3-(1-carboxyvinyl)-D-glucosamine => UDP-N-acetylmuramate. UDP-N-acetylmuramate + NADP+ <=> UDP-N-acetyl-3-(1-carboxyvinyl)-D-glucosamine + NADPH + H+ (R03192, EC 1.3.1.98). Catalysed by UDP-N-acetylmuramate dehydrogenase: EKG83_44790.
* D-Alanine <=> D-Alanyl-D-alanine. ATP + 2 D-Alanine <=> ADP + Orthophosphate + D-Alanyl-D-alanine (R01150, EC 6.3.2.4). Catalysed by D-alanine-D-alanine ligase: EKG83_23265, EKG83_40150, EKG83_46530.
* trans,trans-Farnesyl diphosphate => di-trans,poly-cis-Undecaprenyl diphosphate. trans,trans-Farnesyl diphosphate + 8 Isopentenyl diphosphate <=> di-trans,poly-cis-Undecaprenyl diphosphate + 8 Diphosphate (R06447, EC 2.5.1.31). Catalysed by undecaprenyl diphosphate synthase: EKG83_07285.
* di-trans,poly-cis-Undecaprenyl diphosphate => di-trans,poly-cis-Undecaprenyl phosphate. di-trans,poly-cis-Undecaprenyl diphosphate + H2O <=> di-trans,poly-cis-Undecaprenyl phosphate + Orthophosphate (R05627, EC 3.6.1.27). Catalysed by undecaprenyl-diphosphatase: EKG83_23445.

## Other genes on the map
* EKG83_00120: FtsW/RodA/SpoVE family cell cycle protein [K03588; EC 2.4.99.28]
* ftsW (EKG83_38760): putative lipid II flippase FtsW [K03588; EC 2.4.99.28]
* EKG83_38790: penicillin-binding protein 2 [K03587; EC 3.4.16.4]
* EKG83_00115: penicillin-binding protein 2 [K05364]
* EKG83_43100: D-alanyl-D-alanine carboxypeptidase [K07258; EC 3.4.16.4]
* dacB (EKG83_01620): D-alanyl-D-alanine carboxypeptidase/D-alanyl-D-alanine-endopeptidase [K07259; EC 3.4.16.4, 3.4.21.-]
* dacB (EKG83_24870): D-alanyl-D-alanine carboxypeptidase/D-alanyl-D-alanine-endopeptidase [K07259; EC 3.4.16.4, 3.4.21.-]

## Compounds on the reference map, across all species
UDP-N-acetyl-alpha-D-glucosamine; D-Alanine; trans,trans-Farnesyl diphosphate; UDP-N-acetylmuramoyl-L-alanyl-D-glutamate; D-Alanyl-D-alanine; UDP-N-acetylmuramate; UDP-N-acetylmuramoyl-L-alanine; di-trans,poly-cis-Undecaprenyl diphosphate; UDP-N-acetyl-3-(1-carboxyvinyl)-D-glucosamine; UDPMurNAc(oyl-L-Ala-D-gamma-Glu-L-Lys-D-Ala-D-Ala); MurAc(oyl-L-Ala-D-gamma-Glu-L-Lys-D-Ala-D-Ala)-diphospho-undecaprenol; UDP-N-acetylmuramoyl-L-alanyl-gamma-D-glutamyl-meso-2,6-diaminopimelate; UDP-N-acetylmuramoyl-L-alanyl-D-glutamyl-6-carboxy-L-lysyl-D-alanyl-D-alanine; UDP-N-acetylmuramoyl-L-alanyl-gamma-D-glutamyl-L-lysine; Undecaprenyl-diphospho-N-acetylmuramoyl-(N-acetylglucosamine)-L-alanyl-gamma-D-glutamyl-L-lysyl-D-alanyl-D-alanine; Undecaprenyl-diphospho-N-acetylmuramoyl-(N-acetylglucosamine)-L-alanyl-D-isoglutaminyl-L-lysyl-D-alanyl-D-alanine; Undecaprenyl-diphospho-N-acetylmuramoyl-(N-acetylglucosamine)-L-alanyl-D-isoglutaminyl-L-lysyl-(glycyl)5-D-alanyl-D-alanine; Crosslinked peptidoglycan; Undecaprenyl-diphospho-N-acetylmuramoyl-L-alanyl-D-glutamyl-meso-2,6-diaminopimeloyl-D-alanyl-D-alanine; Undecaprenyl-diphospho-N-acetylmuramoyl-(N-acetylglucosamine)-L-alanyl-D-glutamyl-meso-2,6-diaminopimeloyl-D-alanyl-D-alanine; Undecaprenyl-diphospho-N-acetylmuramoyl-(N-acetylglucosamine)-L-alanyl-D-isoglutaminyl-L-lysyl-(glycyl)-D-alanyl-D-alanine; Undecaprenyl-diphospho-N-acetylmuramoyl-(N-acetylglucosamine)-L-alanyl-D-isoglutaminyl-L-lysyl-(glycyl)3-D-alanyl-D-alanine; Undecaprenyl-diphospho-N-acetylmuramoyl-(N-acetylglucosamine)-L-alanyl-gamma-D-glutamyl-L-lysyl-(L-alanyl-L-alanyl)-D-alanyl-D-alanine; Undecaprenyl-diphospho-N-acetylmuramoyl-(N-acetylglucosamine)-L-alanyl-gamma-D-glutamyl-L-lysyl-(L-alanyl)-D-alanyl-D-alanine; di-trans,poly-cis-Undecaprenyl phosphate; di-trans,poly-cis-Undecaprenol; UDP-N-acetyl-alpha-D-muramoyl-L-alanyl-L-glutamate

This pathway is Peptidoglycan biosynthesis - Saccharothrix syringae.
KEGG pathway ssyi00550
Class: Metabolism > Glycan biosynthesis and metabolism

Peptidoglycan is a macromolecule made of long aminosugar strands cross-linked by short peptides. It forms the cell wall in bacteria surrounding the cytoplasmic membrane. The glycan strands are typically comprised of repeating N-acetylglucosamine (GlcNAc) and N-acetylmuramic acid (MurNAc) disaccharides. Each MurNAc is linked to a peptide of three to five amino acid residues. Disaccharide subunits are first assembled on the cytoplasmic side of the bacterial membrane on a polyisoprenoid anchor (lipid I and II). Polymerization of disaccharide subunits by transglycosylases and cross-linking of glycan strands by transpeptidases occur on the other side of the membrane. Bacterial cell wall biosynthesis inhibitors form a major class of antibiotics.

## Related pathways
* D-Amino acid metabolism; Amino sugar and nucleotide sugar metabolism; Terpenoid backbone biosynthesis
